16S rRNA modification in Kerstersia gyiorum SWMUKG01

Genome GCF_004551665.1 (Betaproteobacteria); 9 of 16 orthologous groups present.

- RsmB, 16S rRNA C967 or C1407 C5-methylase, RsmB/RsmF family (COG0144; EC 2.1.1.176): EHF36_RS01165 (WP_134837948.1, 442 aa), EHF36_RS07635 (WP_238591327.1, 414 aa)
- RsmD, 16S rRNA G966 N2-methylase RsmD (COG0742; EC 2.1.1.171): EHF36_RS03460 (WP_068375022.1, 187 aa)
- RsmE, 16S rRNA U1498 N3-methylase RsmE (COG1385; EC 2.1.1.193): EHF36_RS02670 (WP_068374382.1, 247 aa)
- RmsH, 16S rRNA C1402 N4-methylase RsmH (COG0275; EC 2.1.1.199): EHF36_RS02455 (WP_134838032.1, 344 aa)
- RsmI, 16S rRNA C1402 (ribose-2'-O) methylase RsmI (COG0313; EC 2.1.1.198): EHF36_RS01415 (WP_130487610.1, 318 aa), EHF36_RS13810 (WP_068366788.1, 241 aa)
- RimM, 16S rRNA maturation factor RimM (COG0806): EHF36_RS06790 (WP_134838318.1, 207 aa)
- RsuA, 16S rRNA U516 or 23S rRNA U2605 pseudouridylate synthase RsuA (COG1187; EC 5.4.99.19): EHF36_RS05335 (WP_134838218.1, 586 aa), EHF36_RS08975 (WP_130487519.1, 251 aa)
- YbeY, 16S rRNA maturation RNase YbeY (COG0319): EHF36_RS14510 (WP_068367065.1, 175 aa)
- RlmE, 16S rRNA U1369 methylase RlmE/FtsJ (COG0293): EHF36_RS11685 (WP_068370230.1, 211 aa)
Not found in this genome: RsmA (COG0030), RsmC (COG2813), RsmG (COG0357), IMP4 (COG2136), Nop10 (COG2260), Tsr3 (COG2042), GAR1 (COG3277)
